Pathway: Propanoate metabolism - Shewanella putrefaciens CN-32
KEGG pathway spc00640
Organism: Shewanella putrefaciens CN-32 (Prokaryotes > Bacteria > other Gammaproteobacteria > Shewanella)
Projected from a reference pathway through KEGG orthologs, so not all of it need apply to this organism.
Class: Metabolism > Carbohydrate metabolism

Methylcitrate cycle (module M00982, complete in this genome):
1) Oxaloacetate + Propanoyl-CoA <=> 2-Methylcitrate. 2-Methylcitrate + CoA <=> Propanoyl-CoA + Oxaloacetate + H2O (R00931, EC 2.3.3.5). Catalysed by 2-methylcitrate synthase: Sputcn32_3645.
2) 2-Methylcitrate => 2-Methyl-trans-aconitate. 2-Methylcitrate <=> 2-Methyl-trans-aconitate + H2O (R11263, EC 4.2.1.117). Catalysed by 2-methylcitrate dehydratase (2-methyl-trans-aconitate forming): Sputcn32_3646.
3) 2-Methyl-trans-aconitate <=> (Z)-But-2-ene-1,2,3-tricarboxylate (R11264, EC 5.3.3.-). Catalysed by 2-methylaconitate isomerase: Sputcn32_3647.
4) (Z)-But-2-ene-1,2,3-tricarboxylate <=> (2S,3R)-3-Hydroxybutane-1,2,3-tricarboxylate. (2S,3R)-3-Hydroxybutane-1,2,3-tricarboxylate <=> (Z)-But-2-ene-1,2,3-tricarboxylate + H2O (R04425, EC 4.2.1.99). Catalysed by aconitate hydratase 2 / 2-methylisocitrate dehydratase: Sputcn32_3409.
5) (2S,3R)-3-Hydroxybutane-1,2,3-tricarboxylate <=> Succinate. (2S,3R)-3-Hydroxybutane-1,2,3-tricarboxylate <=> Pyruvate + Succinate (R00409, EC 4.1.3.30). Catalysed by isocitrate/methylisocitrate lyase: Sputcn32_1239; methylisocitrate lyase: Sputcn32_3644.
6) Succinate => Fumarate. Quinone + Succinate <=> Hydroquinone + Fumarate (R02164, EC 1.3.5.1). Catalysed by succinate dehydrogenase flavoprotein subunit: Sputcn32_2271; succinate dehydrogenase iron-sulfur subunit: Sputcn32_2270; succinate dehydrogenase cytochrome b subunit: Sputcn32_2273; succinate dehydrogenase membrane anchor subunit: Sputcn32_2272; succinate dehydrogenase flavoprotein subunit: Sputcn32_0354; succinate dehydrogenase iron-sulfur subunit: Sputcn32_0353; succinate dehydrogenase subunit C: Sputcn32_0352; succinate dehydrogenase subunit D: Sputcn32_0351.
7) Fumarate => (S)-Malate. (S)-Malate <=> Fumarate + H2O (R01082, EC 4.2.1.2). Catalysed by fumarate hydratase, class I: Sputcn32_0348, Sputcn32_1807; fumarate hydratase, class II: Sputcn32_0598.
8) (S)-Malate => Oxaloacetate. (S)-Malate + NAD+ <=> Oxaloacetate + NADH + H+ (R00342, EC 1.1.1.37). Catalysed by malate dehydrogenase: Sputcn32_3219.

Further reactions:
  Propenoyl-CoA <=> 3-Hydroxypropionyl-CoA. 3-Hydroxypropionyl-CoA <=> Propenoyl-CoA + H2O (R03045, EC 4.2.1.17). Catalysed by 3-hydroxyacyl-CoA dehydrogenase / enoyl-CoA hydratase / 3-hydroxybutyryl-CoA epimerase: Sputcn32_2459; 3-hydroxyacyl-CoA dehydrogenase / enoyl-CoA hydratase / 3-hydroxybutyryl-CoA epimerase / enoyl-CoA isomerase: Sputcn32_0013.
  3-Oxopropanoate => Acetyl-CoA. 3-Oxopropanoate + CoA + NAD+ <=> Acetyl-CoA + CO2 + NADH + H+ (R00705, EC 1.2.1.18, 1.2.1.27). Catalysed by malonate-semialdehyde dehydrogenase (acetylating) / methylmalonate-semialdehyde dehydrogenase: Sputcn32_1083, Sputcn32_1398.
  3-Oxopropanoate => Acetyl-CoA. 3-Oxopropanoate + CoA + NADP+ <=> Acetyl-CoA + CO2 + NADPH + H+ (R00706, EC 1.2.1.18). Catalysed by malonate-semialdehyde dehydrogenase (acetylating) / methylmalonate-semialdehyde dehydrogenase: Sputcn32_1083, Sputcn32_1398.
  Propanoyl-CoA <=> Propionyladenylate. Propionyladenylate + CoA <=> AMP + Propanoyl-CoA (R00926, EC 6.2.1.1, 6.2.1.17). Catalysed by acetyl-CoA synthetase: Sputcn32_2349; propionyl-CoA synthetase: Sputcn32_1721.
  Propionyladenylate <=> Propanoate. ATP + Propanoate <=> Diphosphate + Propionyladenylate (R01354, EC 6.2.1.1, 6.2.1.17). Catalysed by acetyl-CoA synthetase: Sputcn32_2349; propionyl-CoA synthetase: Sputcn32_1721.
  Propanoyl phosphate <=> Propanoyl-CoA. Propanoyl-CoA + Orthophosphate <=> Propanoyl phosphate + CoA (R00921, EC 2.3.1.222, 2.3.1.8). Catalysed by phosphate acetyltransferase: Sputcn32_2382; phosphate propanoyltransferase: Sputcn32_0203.
  2-Oxobutanoate <=> Propanoyl-CoA. 2-Oxobutanoate + CoA <=> Propanoyl-CoA + Formate (R06987, EC 2.3.1.54). Catalysed by formate C-acetyltransferase: Sputcn32_2378.
  Thiamin diphosphate + 2-Oxobutanoate => 2-(alpha-Hydroxypropyl)thiamine diphosphate. 2-Oxobutanoate + Thiamin diphosphate <=> 2-(alpha-Hydroxypropyl)thiamine diphosphate + CO2 (R10996, EC 1.2.4.4). Catalysed by 2-oxoisovalerate dehydrogenase E1 component subunit alpha: Sputcn32_1885; 2-oxoisovalerate dehydrogenase E1 component subunit beta: Sputcn32_1886.
  2-(alpha-Hydroxypropyl)thiamine diphosphate + Enzyme N6-(lipoyl)lysine <=> Enzyme N6-(S-propyldihydrolipoyl)lysine + Thiamin diphosphate (R10997, EC 1.2.4.4). Catalysed by 2-oxoisovalerate dehydrogenase E1 component subunit alpha: Sputcn32_1885; 2-oxoisovalerate dehydrogenase E1 component subunit beta: Sputcn32_1886.
  Enzyme N6-(S-propyldihydrolipoyl)lysine => Enzyme N6-(dihydrolipoyl)lysine + Propanoyl-CoA. Propanoyl-CoA + Enzyme N6-(dihydrolipoyl)lysine <=> CoA + Enzyme N6-(S-propyldihydrolipoyl)lysine (R10998, EC 2.3.1.168). Catalysed by 2-oxoisovalerate dehydrogenase E2 component (dihydrolipoyl transacylase): Sputcn32_1887.
  Enzyme N6-(dihydrolipoyl)lysine => Enzyme N6-(lipoyl)lysine. Enzyme N6-(dihydrolipoyl)lysine + NAD+ <=> Enzyme N6-(lipoyl)lysine + NADH + H+ (R07618, EC 1.8.1.4). Catalysed by dihydrolipoyl dehydrogenase: Sputcn32_3415.
  Propanoate <=> Propanoyl phosphate. ATP + Propanoate <=> ADP + Propanoyl phosphate (R01353, EC 2.7.2.1). Catalysed by acetate kinase: Sputcn32_2381.
  Propenoyl-CoA => Propanoyl-CoA. Propanoyl-CoA + NADP+ <=> Propenoyl-CoA + NADPH + H+ (R00919, EC 1.3.1.-). Catalysed by acrylyl-CoA reductase (NADPH): Sputcn32_3530.
  3-Oxopropanoate <=> beta-Alanine. L-Alanine + 3-Oxopropanoate <=> Pyruvate + beta-Alanine (R00907, EC 2.6.1.18). Catalysed by beta-alanine--pyruvate transaminase: Sputcn32_1084.
  beta-Alanine <=> 3-Oxopropanoate. beta-Alanine + 2-Oxoglutarate <=> 3-Oxopropanoate + L-Glutamate (R00908, EC 2.6.1.19). Catalysed by 4-aminobutyrate aminotransferase / (S)-3-amino-2-methylpropionate transaminase / 5-aminovalerate transaminase: Sputcn32_1100.
  (S)-Methylmalonate semialdehyde => Propanoyl-CoA. (S)-Methylmalonate semialdehyde + CoA + NAD+ <=> Propanoyl-CoA + CO2 + NADH + H+ (R00935, EC 1.2.1.27). Catalysed by malonate-semialdehyde dehydrogenase (acetylating) / methylmalonate-semialdehyde dehydrogenase: Sputcn32_1083, Sputcn32_1398.
  Succinate <=> Succinyl-CoA. ATP + Succinate + CoA <=> ADP + Orthophosphate + Succinyl-CoA (R00405, EC 6.2.1.5). Catalysed by succinyl-CoA synthetase alpha subunit: Sputcn32_2266; succinyl-CoA synthetase beta subunit: Sputcn32_2267.
  Methylglyoxal => Hydroxyacetone. Methylglyoxal + NADPH + H+ <=> Hydroxyacetone + NADP+ (R02528, EC 1.1.1.-). Catalysed by NADP-dependent alcohol dehydrogenase: Sputcn32_0377.
  Hydroxyacetone => Propane-1,2-diol. Propane-1,2-diol + NAD+ <=> Hydroxyacetone + NADH + H+ (R10717, EC 1.1.1.6). Catalysed by glycerol dehydrogenase: Sputcn32_2945.
  (S)-Lactaldehyde <=> Methylglyoxal. (S)-Lactaldehyde + NAD+ <=> Methylglyoxal + NADH + H+ (R10715, EC 1.1.1.6). Catalysed by glycerol dehydrogenase: Sputcn32_2945.
  Propanal => Propane-1-ol. Propane-1-ol + NAD+ <=> Propanal + NADH + H+ (R02377, EC 1.1.1.202). Catalysed by 1-propanol dehydrogenase: Sputcn32_0198.
  Propanal => Propanoyl-CoA. Propanal + NAD+ + CoA <=> Propanoyl-CoA + NADH + H+ (R09097, EC 1.2.1.87). Catalysed by propionaldehyde dehydrogenase: Sputcn32_0199.

Compounds on the reference map, across all species:
Acetyl-CoA; Succinate; Thiamin diphosphate; Malonyl-CoA; Succinyl-CoA; beta-Alanine; Propanoyl-CoA; 2-Oxobutanoate; Glycerone phosphate; Propanoate; (S)-Lactate; 3-Oxopropanoate; (S)-Lactaldehyde; Propanal; Acrylic acid; Methylglyoxal; Propane-1,2-diol; (S)-Methylmalonyl-CoA; Propynoate; Lactoyl-CoA; Propenoyl-CoA; 3-Hydroxypropanoate; (R)-Methylmalonyl-CoA; Methylmalonate; 2-Methylcitrate; beta-Alanyl-CoA; Propanoyl phosphate; (Z)-But-2-ene-1,2,3-tricarboxylate; (2S,3R)-3-Hydroxybutane-1,2,3-tricarboxylate; Hydroxyacetone; 3-Hydroxypropionyl-CoA; Propane-1-ol; Propionyladenylate; 2-Hydroxybutanoic acid; 3-Oxopropionyl-CoA; (S)-Methylmalonate semialdehyde; Enzyme N6-(lipoyl)lysine; Enzyme N6-(dihydrolipoyl)lysine; 2-(alpha-Hydroxypropyl)thiamine diphosphate; Enzyme N6-(S-propyldihydrolipoyl)lysine; 2-Methyl-trans-aconitate

Modules complete in this genome:
  Methylcitrate cycle (M00982)

Related pathways:
  Glycolysis / Gluconeogenesis; Citrate cycle (TCA cycle); Glycine, serine and threonine metabolism; Cysteine and methionine metabolism; Valine, leucine and isoleucine degradation; beta-Alanine metabolism; Pyruvate metabolism; C5-Branched dibasic acid metabolism; Pantothenate and CoA biosynthesis
